L-lysine biosynthesis III in Aureococcus anophagefferens
Subsystem of phaeogem Aureococcus anophagefferens, a genome-scale metabolic model of Aureococcus anophagefferens. It holds 6 reactions and 10 genes.

1. L-Aspartate-4-semialdehyde:NADP+ oxidoreductase (phosphorylating)
   L-aspartate 4-semialdehyde + phosphate + NADP+ <=> L-aspartyl-4-phosphate + NADPH + H+  (cytosol)
   Genes: (EGB05362) or (EGB06105)

2. ATP:L-aspartate 4-phosphotransferase
   L-aspartate + ATP => L-aspartyl-4-phosphate + ADP  (cytosol)
   Genes: (EGB10467) or (EGB05115) or (EGB08471)

3. meso-2,6-Diaminoheptanedioate carboxy-lyase
   meso-diaminopimelate + H+ => L-lysine + CO2  (cytosol)
   Genes: (EGB03577) or (EGB12194)

4. L-Aspartate-4-semialdehyde hydro-lyase (adding pyruvate and
   pyruvate + L-aspartate 4-semialdehyde => (2S,4S)-4-hydroxy-2,3,4,5-tetrahydrodipicolinate + H2O + H+  (cytosol)
   Genes: EGB03879 and EGB12188

5. RXN-14014
   (2S,4S)-4-hydroxy-2,3,4,5-tetrahydrodipicolinate + NAD(P)H + H+ => (S)-2,3,4,5-tetrahydrodipicolinate + NAD(P)+ + H2O  (cytosol)
   Genes: EGB08592

6. rxn03012
   H+ + (S)-2,3,4,5-tetrahydrodipicolinate + H2O <=> L-α-amino-ε-keto-pimelate  (cytosol)